Organism: Physcomitrium patens
Source: MapMan bin assignment (MapMan store resource 542)

Genes assigned to this bin (9):
pp3c8_17810v3.1, pp3c16_11960v3.1, pp3c20_4990v3.1, pp3c23_20770v3.1, pp3c2_27930v3.1, pp3c17_14680v3.1, pp3c11_10470v3.1, pp3c17_14681v3.1, pp3c27_4510v3.1

MapMan bin: Photosynthesis > photophosphorylation > photosystem II > photosynthetic acclimation > thylakoid grana stacking > regulatory factor (CURT)
Identifier: 1.1.1.5.4.2
Parent bin: Photosynthesis > photophosphorylation > photosystem II > photosynthetic acclimation > thylakoid grana stacking
